Organism: Chondrus crispus
Source: MapMan bin assignment (Mercator4 X4, Ensembl Plants 39)

CcsA component (1):
ccsA

CcsB component (1):
ccs1

CcdA component (1):
ccdA

MapMan bin: Photosynthesis > photophosphorylation > cytochrome b6/f complex > assembly > CCS cytochrome f/c6 maturation system (system II)
Identifier: 1.1.2.9.2
Parent bin: Photosynthesis > photophosphorylation > cytochrome b6/f complex > assembly
Child terms with annotated genes: Photosynthesis > photophosphorylation > cytochrome b6/f complex > assembly > CCS cytochrome f/c6 maturation system (system II) > CcsA component (1); Photosynthesis > photophosphorylation > cytochrome b6/f complex > assembly > CCS cytochrome f/c6 maturation system (system II) > CcsB component (1); Photosynthesis > photophosphorylation > cytochrome b6/f complex > assembly > CCS cytochrome f/c6 maturation system (system II) > CcdA component (1)
